Organism: Rubrobacter radiotolerans. Proteins placed by automatic annotation (unreviewed entries).

Sub-pathway: UMP from uracil
Step 1 of 1: uracil phosphoribosyltransferase (EC 2.4.2.9). Genes: RradSPS_1589 (A0A023X325)
  UMP + diphosphate = 5-phospho-alpha-D-ribose 1-diphosphate + uracil [RHEA:13017]

Pathway: UMP biosynthesis via salvage pathway (pyrimidine metabolism) in Rubrobacter radiotolerans.
